# Pantothenate and CoA biosynthesis - Parvularcula bermudensis
KEGG pathway pbr00770
Organism: Parvularcula bermudensis (Prokaryotes > Bacteria > Alphaproteobacteria > Parvularcula)
Derived from the reference map by orthology, which does not show that the pathway is active here.
Only part of this genome's gene assignments is listed here.
Class: Metabolism > Metabolism of cofactors and vitamins

Coenzyme A biosynthesis, pantothenate => CoA (module M00120, complete in this genome)
1) Pantothenate => D-4'-Phosphopantothenate. ATP + Pantothenate <=> ADP + D-4'-Phosphopantothenate (R03018, EC 2.7.1.33). Catalysed by type III pantothenate kinase: PB2503_11789.
2) D-4'-Phosphopantothenate => (R)-4'-Phosphopantothenoyl-L-cysteine. CTP + D-4'-Phosphopantothenate + L-Cysteine <=> CMP + Diphosphate + (R)-4'-Phosphopantothenoyl-L-cysteine (R04231, EC 6.3.2.5). Catalysed by phosphopantothenoylcysteine decarboxylase / phosphopantothenate---cysteine ligase: PB2503_04627.
3) (R)-4'-Phosphopantothenoyl-L-cysteine => Pantetheine 4'-phosphate. (R)-4'-Phosphopantothenoyl-L-cysteine <=> Pantetheine 4'-phosphate + CO2 (R03269, EC 4.1.1.36). Catalysed by phosphopantothenoylcysteine decarboxylase / phosphopantothenate---cysteine ligase: PB2503_04627.
4) Pantetheine 4'-phosphate <=> Dephospho-CoA. ATP + Pantetheine 4'-phosphate <=> Diphosphate + Dephospho-CoA (R03035, EC 2.7.7.3). Catalysed by pantetheine-phosphate adenylyltransferase: PB2503_10239.
5) Dephospho-CoA => CoA. ATP + Dephospho-CoA <=> ADP + CoA (R00130, EC 2.7.1.24). Catalysed by dephospho-CoA kinase: PB2503_04372.

Pantothenate biosynthesis, valine/L-aspartate => pantothenate (module M00119, partly present)
1) L-Valine <=> 3-Methyl-2-oxobutanoic acid. L-Valine + 2-Oxoglutarate <=> 3-Methyl-2-oxobutanoic acid + L-Glutamate (R01214, EC 2.6.1.42). Catalysed by branched-chain amino acid aminotransferase: PB2503_09664, PB2503_11444.
2) 3-Methyl-2-oxobutanoic acid => 2-Dehydropantoate. 5,10-Methylenetetrahydrofolate + 3-Methyl-2-oxobutanoic acid + H2O <=> Tetrahydrofolate + 2-Dehydropantoate (R01226, EC 2.1.2.11). Catalysed by 3-methyl-2-oxobutanoate hydroxymethyltransferase: PB2503_08219.
3) 2-Dehydropantoate <=> (R)-Pantoate. Reaction R02472.
4) New starting compound: L-Aspartate => beta-Alanine. L-Aspartate <=> beta-Alanine + CO2 (R00489, EC 4.1.1.11). Catalysed by aspartate 1-decarboxylase: PB2503_09124.
5) (R)-Pantoate + beta-Alanine => Pantothenate. ATP + (R)-Pantoate + beta-Alanine <=> AMP + Diphosphate + Pantothenate (R02473, EC 6.3.2.1). Catalysed by pantoate--beta-alanine ligase: PB2503_12739.

Further reactions
  Pantetheine 4'-phosphate <=> Dephospho-CoA. Dephospho-CoA + H2O <=> Pantetheine 4'-phosphate + AMP (R03036, EC 3.6.1.9). Catalysed by nucleoside triphosphate diphosphatase: PB2503_09659.
  CoA + Apo-[acyl-carrier protein] => Acyl-carrier protein + Adenosine 3',5'-bisphosphate. CoA + Apo-[acyl-carrier protein] <=> Adenosine 3',5'-bisphosphate + Acyl-carrier protein (R01625, EC 2.7.8.7). Catalysed by holo-[acyl-carrier protein] synthase: PB2503_08384.
  Pyruvate => (S)-2-Acetolactate. (S)-2-Acetolactate + CO2 <=> 2 Pyruvate (R00226, EC 2.2.1.6). Catalysed by acetolactate synthase I/II/III large subunit: PB2503_06227, PB2503_06322; acetolactate synthase I/III small subunit: PB2503_06317.
  (S)-2-Acetolactate => (R)-2,3-Dihydroxy-3-methylbutanoate. (R)-2,3-Dihydroxy-3-methylbutanoate + NADP+ <=> (S)-2-Acetolactate + NADPH + H+ (R04439, EC 1.1.1.86). Catalysed by ketol-acid reductoisomerase: PB2503_06327.
  (R)-2,3-Dihydroxy-3-methylbutanoate => 3-Methyl-2-oxobutanoic acid. (R)-2,3-Dihydroxy-3-methylbutanoate <=> 3-Methyl-2-oxobutanoic acid + H2O (R04441, EC 4.2.1.9). Catalysed by dihydroxy-acid dehydratase: PB2503_06332.
  Pantetheine => Pantetheine 4'-phosphate. ATP + Pantetheine <=> ADP + Pantetheine 4'-phosphate (R02971, EC 2.7.1.33). Catalysed by type III pantothenate kinase: PB2503_11789.
  N-((R)-Pantothenoyl)-L-cysteine => (R)-4'-Phosphopantothenoyl-L-cysteine. ATP + N-((R)-Pantothenoyl)-L-cysteine <=> ADP + (R)-4'-Phosphopantothenoyl-L-cysteine (R04391, EC 2.7.1.33). Catalysed by type III pantothenate kinase: PB2503_11789.

Modules complete in this genome
  Valine/isoleucine biosynthesis, pyruvate => valine / 2-oxobutanoate => isoleucine (M00019)
  Coenzyme A biosynthesis, pantothenate => CoA (M00120)
